KBase model GCF_001412615.1: genome-scale metabolic model of Pyrodictium delaneyi

The model has 759 reactions, 785 metabolites and 333 genes. Metabolites by compartment: cytosol 720, extracellular space 65.
The model file names no subsystems; reactions are grouped by the subsystem or pathway that their identifiers have in BiGG, VMH, KEGG or MetaCyc, so a group may be only a fragment of its pathway.

Subsystems (reactions, genes):
- Reactions with no subsystem: 148, 60
- Exchange and demand reactions: 66, 0
- Transport: 39, 19
- Purine metabolism: 36, 27
- Pyrimidine metabolism: 28, 19
- Porphyrin and chlorophyll metabolism: 22, 11
- Transport, Inner Membrane: 18, 24
- Lipopolysaccharide biosynthesis: 18, 0
- Phenylalanine, tyrosine and tryptophan biosynthesis: 17, 12
- Glycine, serine and threonine metabolism: 16, 17
- Glycolysis / Gluconeogenesis: 15, 15
- Glycerophospholipid metabolism: 15, 2
- Fatty acid biosynthesis: 15, 8
- Cysteine and methionine metabolism: 13, 11
- Arginine and proline metabolism: 13, 8
- Oxidative Phosphorylation: 12, 15
- Nicotinate and nicotinamide metabolism: 12, 10
- Pantothenate and CoA biosynthesis: 11, 7
- Ubiquinone and other terpenoid-quinone biosynthesis: 11, 4
- Histidine metabolism: 10, 7
- Terpenoid backbone biosynthesis: 10, 5
- Folate biosynthesis: 10, 2
- Lipopolysaccharide Biosynthesis / Recycling: 10, 0
- Riboflavin metabolism: 9, 4
- Valine, leucine and isoleucine biosynthesis: 9, 9
- Alanine, aspartate and glutamate metabolism: 9, 11
- Inorganic Ion Transport and Metabolism: 7, 9
- Pentose phosphate pathway: 7, 7
- Fatty acid elongation: 6, 1
- Glyoxylate and dicarboxylate metabolism: 6, 7
- Amino sugar and nucleotide sugar metabolism: 6, 4
- Pyruvate metabolism: 6, 5
- Lysine biosynthesis: 6, 1
- Thiamine metabolism: 5, 3
- Streptomycin biosynthesis: 5, 1
- Peptidoglycan biosynthesis: 5, 1
- Fatty Acid Degradation: 4, 1
- Inositol phosphate metabolism: 3, 2
- Methane metabolism: 3, 3
- Valine, leucine and isoleucine degradation: 3, 1
- L-lysine biosynthesis V: 3, 3
- Citrate cycle (TCA cycle): 3, 5
- Lysine degradation: 3, 2
- Propanoate metabolism: 3, 3
- Vitamin B6 metabolism: 3, 3
- One carbon pool by folate: 3, 0
- Cofactor and Prosthetic Group Biosynthesis: 3, 0
- D-Glutamine and D-glutamate metabolism: 3, 0
- Threonine and Lysine Metabolism: 2, 1
- superpathway of chorismate metabolism: 2, 1
- Citric Acid Cycle: 2, 2
- Glutathione metabolism: 2, 4
- Phenylalanine metabolism: 2, 3
- adenosylcobalamin biosynthesis II (aerobic): 2, 1
- aerobic respiration I (cytochrome c): 2, 3
- Carbon fixation in photosynthetic organisms: 2, 2
- long-chain fatty acid activation: 2, 3
- Valine, leucine, and isoleucine metabolism: 2, 1
- beta-Alanine metabolism: 2, 0
- Fatty Acid Metabolism: 2, 0
- Caffeine metabolism: 2, 0
- Nucleotide Salvage Pathway: 2, 0
- Cell Envelope Biosynthesis: 2, 0
- Lipid A-core biosynthesis (E. coli K-12): 2, 0
- Pentose and glucuronate interconversions: 1, 1
- (aminomethyl)phosphonate degradation: 1, 1
- Cysteine Metabolism: 1, 2
- Transport, Vacuolar: 1, 0
- Purine and Pyrimidine Biosynthesis: 1, 1
- catechol degradation to beta-ketoadipate: 1, 1
- Peptidoglycan Metabolism: 1, 1
- Synthesis and degradation of ketone bodies: 1, 1
- Lipoic acid metabolism: 1, 1
- Galactose metabolism: 1, 1
- Oxidoreduction of electron transfer metabolites: 1, 11
- rubber biosynthesis: 1, 1
- Butanoate metabolism: 1, 3
- enterobacterial common antigen biosynthesis: 1, 1
- Methionine and cysteine metabolism: 1, 1
- Central Metabolism: 1, 2
- Carbon fixation pathways in prokaryotes: 1, 2
- Glycerolipid metabolism: 1, 1
- Channel-type facilitator: 1, 3
- superpathway of histidine, purine, and pyrimidine biosynthesis: 1, 1
- Fructose and mannose metabolism: 1, 1
- superpathway of purine nucleotides de novo biosynthesis II: 1, 1
- Fatty acid activation: 1, 3
- Transport, extracellular: 1, 0
- L-lysine biosynthesis I: 1, 0
- superpathway of (Kdo)2-lipid A biosynthesis: 1, 0
- trehalose biosynthesis I: 1, 0
- Chloroalkane and chloroalkene degradation: 1, 0
- L-leucine degradation I: 1, 0
- L-isoleucine degradation I: 1, 0
- Teichoic acid biosynthesis: 1, 0
- Toluene degradation: 1, 0
- Alternate Carbon Metabolism: 1, 0
- Nitrogen metabolism: 1, 0
- Fatty acid synthesis: 1, 0
- 1,3-propanediol biosynthesis (engineered): 1, 0
- D-Alanine metabolism: 1, 0
- Starch and sucrose metabolism: 1, 0
- Pyridoxine Metabolism: 1, 0

Biomass reaction GramNegativeBiomass auto biomass: 35.5403 H2O + 40.1102 ATP + 0.00309647 NAD + 0.00309647 NADP + 0.00309647 CoA + 0.00309647 FAD + 0.00309647 Pyridoxal phosphate + 0.00309647 S-Adenosyl-L-methionine + 0.219088 L-Glutamate + 0.00309647 Heme + 0.00309647 Mn2+ + 0.50987 Glycine + 0.00309647 Zn2+ + 0.427934 L-Alanine + 0.135407 GTP + 0.285438 L-Lysine + 0.200831 L-Aspartate + 0.00309647 GSH + 0.00309647 Sulfate + 0.246697 L-Arginine + 0.0841036 CTP + 0.219088 L-Glutamine + 0.179456 L-Serine + 0.00309647 TPP + 0.00309647 Cu2+ + 0.127801 L-Methionine + 0.0908319 UTP + 0.00309647 Ca2+ + 0.0472019 L-Tryptophan + 0.154519 L-Phenylalanine + 0.120677 L-Tyrosine + 0.0761465 L-Cysteine + 0.00309647 Tetrahydrofolate + 0.00309647 Cl- + 0.375389 L-Leucine + 0.0147705 dATP + 0.00309647 Putrescine + 0.0792636 L-Histidine + 0.184355 L-Proline + 0.200831 L-Asparagine + 0.00309647 Co2+ + 0.352233 L-Valine + 0.211073 L-Threonine + 0.00309647 Calomide + 0.00309647 10-Formyltetrahydrofolate + 0.00309647 K+ + 0.00309647 Riboflavin + 0.0172696 dGTP + 0.00309647 Mg + 0.00309647 Spermidine + 0.241799 L-Isoleucine + 0.00309647 5-Methyltetrahydrofolate + 0.0172696 dCTP + 0.0147705 TTP + 0.00309647 Siroheme + 0.0250106 Bactoprenyl diphosphate + 0.00309647 Fe2+ + 0.00309647 fe3 + 0.00309647 ACP + 0.00309647 2-Demethylmenaquinone 8 + 0.0250106 core oligosaccharide lipid A + 0.00309647 Menaquinone 8 + 0.010648 phosphatidylethanolamine dioctadecanoyl + 0.010648 Phosphatidylglycerol dioctadecanoyl + 0.00309647 Ubiquinone-8 + 0.0250106 Peptidoglycan polymer (n subunits) + 0.010648 Diisoheptadecanoylphosphatidylethanolamine + 0.010648 Dianteisoheptadecanoylphosphatidylethanolamine + 0.010648 Diisoheptadecanoylphosphatidylglycerol + 0.010648 Dianteisoheptadecanoylphosphatidylglycerol + 0.010648 Stearoylcardiolipin (B. subtilis) + 0.010648 Isoheptadecanoylcardiolipin (B. subtilis) + 0.010648 Anteisoheptadecanoylcardiolipin (B. subtilis) + Protein biosynthesis + DNA replication + RNA transcription => 40 ADP + 39.9969 Phosphate + 0.484598 PPi + 40 H+ + 0.00309647 Dimethylbenzimidazole + 0.00309647 Cobinamide + Biomass + 0.00309647 apo-ACP + 0.0250106 Peptidoglycan polymer (n-1 subunits)